# Arginine and proline metabolism - Halorubrum ruber
KEGG pathway hss00330
Organism: Halorubrum ruber (Prokaryotes > Archaea > Methanobacteriota > Halorubrum)
The steps and any description are KEGG's general ones. This genome's genes are matched to them by orthology.
Class: Metabolism > Amino acid metabolism

Proline biosynthesis, glutamate => proline (module M00015, complete in this genome):
1) L-Glutamate => L-Glutamyl 5-phosphate. ATP + L-Glutamate <=> ADP + L-Glutamyl 5-phosphate (R00239, EC 2.7.2.11). Catalysed by glutamate 5-kinase: proB (J7656_08630).
2) L-Glutamyl 5-phosphate => L-Glutamate 5-semialdehyde. L-Glutamate 5-semialdehyde + Orthophosphate + NADP+ <=> L-Glutamyl 5-phosphate + NADPH + H+ (R03313, EC 1.2.1.41). Catalysed by glutamate-5-semialdehyde dehydrogenase: J7656_08625.
3) L-Glutamate 5-semialdehyde <=> (S)-1-Pyrroline-5-carboxylate. L-Glutamate 5-semialdehyde <=> (S)-1-Pyrroline-5-carboxylate + H2O (R03314). Non-enzymatic.
4) (S)-1-Pyrroline-5-carboxylate <=> L-Proline. L-Proline + NADP+ <=> (S)-1-Pyrroline-5-carboxylate + NADPH + H+ (R01251, EC 1.5.1.2). Catalysed by pyrroline-5-carboxylate reductase: proC (J7656_08635).

Proline metabolism (module M00972, partly present):
1) L-Ornithine <=> L-Glutamate 5-semialdehyde. Reaction R00667. No gene is listed for this step.
2) L-Glutamate 5-semialdehyde <=> (S)-1-Pyrroline-5-carboxylate. L-Glutamate 5-semialdehyde <=> (S)-1-Pyrroline-5-carboxylate + H2O (R03314). Non-enzymatic.
3) (S)-1-Pyrroline-5-carboxylate <=> L-Proline. L-Proline + NAD+ <=> (S)-1-Pyrroline-5-carboxylate + NADH + H+ (R01248, EC 1.5.1.2). Catalysed by pyrroline-5-carboxylate reductase: proC. Alternatively: Reaction R01251 (proC), as in step 4 of module M00015.
4) L-Proline => (S)-1-Pyrroline-5-carboxylate. L-Proline + Quinone <=> (S)-1-Pyrroline-5-carboxylate + Hydroquinone (R01253, EC 1.5.5.2). Catalysed by proline dehydrogenase: J7656_00105, J7656_10465.

Polyamine biosynthesis, arginine => agmatine => putrescine => spermidine (module M00133, partly present):
1) L-Arginine => Agmatine. L-Arginine <=> Agmatine + CO2 (R00566, EC 4.1.1.19). Catalysed by arginine decarboxylase: J7656_05425.
2) Agmatine => Putrescine. Agmatine + H2O <=> Putrescine + Urea (R01157, EC 3.5.3.11). Catalysed by agmatinase: speB (J7656_07085).
3) New starting compound: S-Adenosyl-L-methionine => S-Adenosylmethioninamine. Reaction R00178. No gene is listed for this step.
4) S-Adenosylmethioninamine + Putrescine => Spermidine. Reaction R01920. No gene is listed for this step.

Further reactions:
- N4-Acetylaminobutanal => 4-Acetamidobutanoate. N4-Acetylaminobutanal + NAD+ + H2O <=> 4-Acetamidobutanoate + NADH + H+ (R05050, EC 1.2.1.3). Catalysed by aldehyde dehydrogenase (NAD+): J7656_10395, J7656_10480.
- L-Arginine => L-Ornithine. L-Arginine + H2O <=> L-Ornithine + Urea (R00551, EC 3.5.3.1). Catalysed by arginase: rocF (J7656_12520).
- 4-Guanidinobutanamide => 4-Guanidinobutanoate. 4-Guanidinobutanamide + H2O <=> 4-Guanidinobutanoate + Ammonia (R03180, EC 3.5.1.4). Catalysed by amidase: J7656_04470.
- 4-Aminobutyraldehyde => 4-Aminobutanoate. 4-Aminobutyraldehyde + NADP+ + H2O <=> 4-Aminobutanoate + NADPH + H+ (R01986, EC 1.2.1.3). Catalysed by aldehyde dehydrogenase (NAD+): J7656_10395, J7656_10480.
- 4-Aminobutyraldehyde => 4-Aminobutanoate. 4-Aminobutyraldehyde + NAD+ + H2O <=> 4-Aminobutanoate + NADH + H+ (R02549, EC 1.2.1.3). Catalysed by aldehyde dehydrogenase (NAD+): J7656_10395, J7656_10480.
- Creatinine <=> Creatine. Creatinine + H2O <=> Creatine (R01884, EC 3.5.2.10). Catalysed by creatinine amidohydrolase: J7656_00560, J7656_07990, J7656_13615.
- N-Methylhydantoin <=> N-Carbamoylsarcosine. ATP + N-Methylhydantoin + 2 H2O <=> ADP + Orthophosphate + N-Carbamoylsarcosine (R03187, EC 3.5.2.14). Catalysed by N-methylhydantoinase A: J7656_08450.
- L-1-Pyrroline-3-hydroxy-5-carboxylate => Hydroxyproline. Hydroxyproline + NAD+ <=> L-1-Pyrroline-3-hydroxy-5-carboxylate + NADH + H+ (R03291, EC 1.5.1.2). Catalysed by pyrroline-5-carboxylate reductase: proC.
- L-1-Pyrroline-3-hydroxy-5-carboxylate => Hydroxyproline. Hydroxyproline + NADP+ <=> L-1-Pyrroline-3-hydroxy-5-carboxylate + NADPH + H+ (R03293, EC 1.5.1.2). Catalysed by pyrroline-5-carboxylate reductase: proC.
- L-erythro-4-Hydroxyglutamate => (4R)-4-Hydroxy-2-oxoglutarate. L-erythro-4-Hydroxyglutamate + 2-Oxoglutarate <=> (4R)-4-Hydroxy-2-oxoglutarate + L-Glutamate (R05052, EC 2.6.1.1). Catalysed by aspartate aminotransferase: J7656_08010, J7656_11165.

Other genes on the map:
- J7656_06855: TIGR00300 family protein [K28013; EC 4.3.1.12]

Modules complete in this genome:
- Proline biosynthesis, glutamate => proline (M00015)
